A KEGG organism pathway
Organism: Pseudomonas tolaasii (Prokaryotes > Bacteria > other Gammaproteobacteria > Pseudomonas)
Derived from the reference map by orthology, which does not show that the pathway is active here.
Only part of this genome's gene assignments is listed here.

## Interactions and regulation (reference wiring, genes placed by orthology)
Sulfate/Thiosulfate is linked to the complex of cysW + cysT (relation type not given).
Orthophosphate is linked to the complex of pstA + pstC (relation type not given).
L-Lysine/L-Arginine/L-Ornithine is linked to I7845_04910 [argT] (relation type not given).
Orthophosphoric monoester is linked to the complex of phnC + phnE + phnD (relation type not given).
Taurine is linked to the complex of tauB + tauC + tauA (relation type not given).
L-Glutamate/L-Aspartate is linked to I7845_05635 [gltL] (relation type not given).
Fe3+ is linked to the complex of I7845_27330 [afuB]/I7845_27725 [afuB] + I7845_02725 [afuA] (relation type not given).
Molybdate is linked to the complex of modC + modB + modA (relation type not given).
L-Cystine is linked to the complex of yecC + tcyL + tcyJ (relation type not given).
L-Amino acid is linked to I7845_05105 [aapQ] (relation type not given).
Lipoprotein is linked to lolD (relation type not given).
Putrescine is linked to the complex of potA + I7845_27575 [potH] (relation type not given).
L-Arginine/L-Ornithine is linked to I7845_22245 [aotQ] (relation type not given).
Lipopolysaccharide is linked to the complex of lptB + lptG + lptF (relation type not given).
Heme is linked to the complex of ccmA + ccmB (relation type not given).
Maltose/Maltodextrin is linked to ugpC (relation type not given).
Betaine/Choline/L-Proline is linked to I7845_04225 [opuC] (relation type not given).
Galactose oligosaccharide/Cyclomaltodextrin/Maltodextrin is linked to ugpC (relation type not given).
L-Lysine/L-Arginine/L-Ornithine is linked to I7845_01610 [putative lysine/arginine/ornithine/histidine/octopine transport system permease protein] (relation type not given).
L-Valine/L-Leucine/L-Isoleucine is linked to I7845_06695 [livF] (relation type not given).
Melibiose/Raffinose/Isomaltotriose is linked to ugpC (relation type not given).
Mannitol/D-Sorbitol is linked to ugpC (relation type not given).
Urea is linked to the complex of urtE + urtD + urtC + urtB + urtA (relation type not given).
Sucrose/Maltose/alpha,alpha-Trehalose is linked to ugpC (relation type not given).
Dipeptide/Heme/5-Aminolevulinate is linked to the complex of I7845_04250 [dppF] + I7845_04260 [dppC] + I7845_04265 [dppB] + I7845_04270 [dppA]/I7845_04290 [dppA] (relation type not given).
alpha,alpha-Trehalose/Maltose is linked to ugpC (relation type not given).
Glutathione is linked to oppD (relation type not given).
Cellobiose is linked to ugpC (relation type not given).
alpha-1,5-L-Arabinobiose/alpha-1,5-L-Arabinotriose/alpha-1,5-L-Arabinotetraose is linked to ugpC (relation type not given).
Chitobiose is linked to ugpC (relation type not given).
Fe(III)dicitrate is linked to the complex of I7845_18890 [fecB] + fecE (relation type not given).
Phospholipid is linked to I7845_00495 [mlaF] (relation type not given).
D-Glucose/D-Mannose is linked to ugpC (relation type not given).
Zinc cation is linked to I7845_09335 [znuC] (relation type not given).
L-Arabinose is linked to the complex of araG + araH (relation type not given).
AI-2/D-Ribose/D-Xylose is linked to I7845_11185 [rbsB] (relation type not given).

## Genes
I7845_06695: ABC transporter ATP-binding protein [K01996]
I7845_27330: putative 2-aminoethylphosphonate ABC transporter permease subunit [K02011]
I7845_27725: iron ABC transporter permease [K02011]
I7845_02725: extracellular solute-binding protein [K02012]
modC (I7845_14525): molybdate transport system ATP-binding protein [K02017; EC 7.3.2.5]
modB (I7845_14520): molybdate transport system permease protein [K02018]
modA (I7845_14515): molybdate ABC transporter substrate-binding protein [K02020]
pstC (I7845_22995): phosphate ABC transporter permease subunit PstC [K02037]
pstA (I7845_23000): phosphate transport system permease protein [K02038]
pstA (I7845_28505): phosphate transport system permease protein [K02038]
phnC (I7845_08650): phosphonate transport system ATP-binding protein [K02041; EC 7.3.2.2]
phnE (I7845_08660): phosphonate transport system permease protein [K02042]
phnD (I7845_08655): phosphonate transport system substrate-binding protein [K02044]
cysT (I7845_00980): sulfate/thiosulfate transport system permease protein [K02046]
cysW (I7845_00985): sulfate/thiosulfate transport system permease protein [K02047]
I7845_00495: ABC transporter ATP-binding protein [K02065]
ccmA (I7845_08590): heme exporter protein A [K02193; EC 7.6.2.5]
ccmB (I7845_08595): heme exporter protein B [K02194]
ccmD (I7845_08605): heme exporter protein D [K02196]
tcyJ (I7845_01195): cystine ABC transporter substrate-binding protein [K02424]
I7845_04225: glycine betaine ABC transporter substrate-binding protein [K05845]
I7845_15725: putative syringomycin transport system ATP-binding/permease protein [K06161]
rbsD (I7845_18975): D-ribose pyranase [K06726; EC 5.4.99.62]
lptB (I7845_04555): lipopolysaccharide export system ATP-binding protein [K06861; EC 7.5.2.5]
lptF (I7845_05395): lipopolysaccharide export system permease protein [K07091]
lolD (I7845_07770): lipoprotein-releasing system ATP-binding protein [K09810; EC 7.6.2.-]
ftsX (I7845_27195): cell division transport system permease protein [K09811]
ftsE (I7845_27200): cell division transport system ATP-binding protein [K09812]
I7845_09335: metal ABC transporter ATP-binding protein [K09817; EC 7.2.2.20]
I7845_05105: amino acid ABC transporter permease [K09970]
I7845_05635: amino acid ABC transporter ATP-binding protein [K10004; EC 7.4.2.1]
tcyL (I7845_01190): L-cystine transport system permease protein [K10009]
yecC (I7845_01185): L-cystine transport system ATP-binding protein [K10010; EC 7.4.2.1]
I7845_04910: transporter substrate-binding domain-containing protein [K10013]
I7845_22245: ABC transporter permease [K10024]
ugpC (I7845_12285): multiple sugar transport system ATP-binding protein [K10111; EC 7.5.2.-]
ugpC (I7845_22705): multiple sugar transport system ATP-binding protein [K10112; EC 7.5.2.-]
I7845_11185: sugar ABC transporter substrate-binding protein [K10439]
araH (I7845_21825): L-arabinose transport system permease protein [K10538]
araG (I7845_21830): L-arabinose transport system ATP-binding protein [K10539; EC 7.5.2.12]
tauB (I7845_01255): taurine transport system ATP-binding protein [K10831; EC 7.6.2.7]
I7845_27575: ABC transporter permease subunit [K11075]
potA (I7845_27580): putrescine transport system ATP-binding protein [K11076; EC 7.6.2.16]
msbA (I7845_02500): ATP-binding cassette, subfamily B, bacterial MsbA [K11085; EC 7.5.2.6]
lptG (I7845_05400): lipopolysaccharide export system permease protein [K11720]
urtA (I7845_03025): urea transport system substrate-binding protein [K11959]
urtB (I7845_03020): urea transport system permease protein [K11960]
urtC (I7845_03015): urea transport system permease protein [K11961]
urtD (I7845_03010): urea transport system ATP-binding protein [K11962]
urtE (I7845_03005): urea transport system ATP-binding protein [K11963]
I7845_04270: ABC transporter substrate-binding protein [K12368]
I7845_04290: ABC transporter substrate-binding protein [K12368]
I7845_04265: ABC transporter permease subunit [K12369]
I7845_04260: ABC transporter permease subunit [K12370]
I7845_04250: ABC transporter ATP-binding protein [K12372]
oppD (I7845_14720): glutathione transport system ATP-binding protein [K13892]
tauA (I7845_01260): taurine transport system substrate-binding protein [K15551]
tauA (I7845_27660): taurine transport system substrate-binding protein [K15551]
tauC (I7845_01250): taurine transport system permease protein [K15552]
I7845_01610: ABC transporter permease [K23057]
I7845_18890: ABC transporter substrate-binding protein [K23181]
fecE (I7845_18875): ferric citrate transport system ATP-binding protein [K23184; EC 7.2.2.18]

The pathway described above: ABC transporters - Pseudomonas tolaasii
KEGG pathway ptol02010
Class: Environmental Information Processing > Membrane transport

The ATP-binding cassette (ABC) transporters form one of the largest known protein families, and are widespread in bacteria, archaea, and eukaryotes. They couple ATP hydrolysis to active transport of a wide variety of substrates such as ions, sugars, lipids, sterols, peptides, proteins, and drugs. The structure of a prokaryotic ABC transporter usually consists of three components; typically two integral membrane proteins each having six transmembrane segments, two peripheral proteins that bind and hydrolyze ATP, and a periplasmic (or lipoprotein) substrate-binding protein. Many of the genes for the three components form operons as in fact observed in many bacterial and archaeal genomes. On the other hand, in a typical eukaryotic ABC transporter, the membrane spanning protein and the ATP-binding protein are fused, forming a multi-domain protein with the membrane-spanning domain (MSD) and the nucleotide-binding domain (NBD).
